Organism: Pseudomonas corrugata. Proteins placed by automatic annotation (unreviewed entries).

Sub-pathway: phosphatidylethanolamine from CDP-diacylglycerol
Step 2 of 2: phosphatidylserine decarboxylase (EC 4.1.1.65). Genes: psd (ALQ77_01161, A0A3M3F288)
  a 1,2-diacyl-sn-glycero-3-phospho-L-serine + H(+) = a 1,2-diacyl-sn-glycero-3-phosphoethanolamine + CO2 [RHEA:20828]

Pathway: phosphatidylethanolamine biosynthesis (phospholipid metabolism) in Pseudomonas corrugata.
